Linoleic acid oxylipin metabolism
Rattus norvegicus pathway, WikiPathways WP5137
This pathway was inferred from Homo sapiens pathway WP5137.gpml (WP5137_r20260615163815) with a 100.0% conversion rate.
Classified as: lipid metabolic pathway; classic metabolic pathway

Linoleic acid (LA) oxylipin metabolism annotated with some of the enzymes involved.

How the pathway is wired:
- Linoleic acid => 9-HpODE (catalysed by Alox5)
- Linoleic acid => 13-HpODE (catalysed by Alox15)
- Linoleic acid => 12(13)-EpOME (catalysed by cytochrome P450)
- Linoleic acid => 9(10)-EpOME (catalysed by cytochrome P450)
- 9-HpODE => 9,10,13-TriHOME
- 9-HpODE => 9-HODE
- 9-HpODE => 9,12,13-TriHOME
- 9-HODE => 9-OxoODE
- 9-HODE => 9,12,13-TriHOME
- 13-HpODE => 9,12,13-TriHOME
- 13-HpODE => 13-HODE
- 13-HODE => 13-OxoODE
- 12(13)-EpOME => 12,13-DiHOME (catalysed by Ephx2)
- 9(10)-EpOME => 9,10-DiHOME (catalysed by Ephx2)

Members (3): Ephx2, Alox5, Alox15

Compounds: 9-HpODE, 13-HODE, cytochrome P450, 13-HpODE, Linoleic acid, 9-HODE, 12(13)-EpOME, 12,13-DiHOME, 9(10)-EpOME, 9,10-DiHOME, 9,12,13-TriHOME, 13-OxoODE, 9-OxoODE, 9,10,13-TriHOME

References:
- Gabbs M et al. (2015) Advances in Our Understanding of Oxylipins Derived from Dietary PUFAs. Adv Nutr. PMID 26374175